# Carbapenem biosynthesis - Niveispirillum cyanobacteriorum
KEGG pathway ncb00332
Organism: Niveispirillum cyanobacteriorum (Prokaryotes > Bacteria > Alphaproteobacteria > Niveispirillum)
Projected from a reference pathway through KEGG orthologs, so not all of it need apply to this organism.
Class: Metabolism > Biosynthesis of other secondary metabolites

[Reactions]
L-Glutamate => L-Glutamyl 5-phosphate. ATP + L-Glutamate <=> ADP + L-Glutamyl 5-phosphate (R00239, EC 2.7.2.11). Catalysed by glutamate 5-kinase: C0V82_14955.
L-Glutamyl 5-phosphate => L-Glutamate 5-semialdehyde. L-Glutamate 5-semialdehyde + Orthophosphate + NADP+ <=> L-Glutamyl 5-phosphate + NADPH + H+ (R03313, EC 1.2.1.41). Catalysed by glutamate-5-semialdehyde dehydrogenase: C0V82_04745.
